Cytoskeleton organisation > microfilament network > actin polymerisation > formin actin filament elongation factor activities
Sequoiadendron giganteum, MapMan bin assignment (PLAZA 5.0)

Identifier: 20.2.2.6
Parent bin: Cytoskeleton organisation > microfilament network > actin polymerisation
Child terms with annotated genes: Cytoskeleton organisation > microfilament network > actin polymerisation > formin actin filament elongation factor activities > group-I formin (3); Cytoskeleton organisation > microfilament network > actin polymerisation > formin actin filament elongation factor activities > group-II formin (5)

Cytoskeleton organisation > microfilament network > actin polymerisation > formin actin filament elongation factor activities > group-I formin (3):
SEGI_07623, SEGI_08487, SEGI_14033

Cytoskeleton organisation > microfilament network > actin polymerisation > formin actin filament elongation factor activities > group-II formin (5):
SEGI_03073, SEGI_10679, SEGI_24654, SEGI_25862, SEGI_36776
